MapMan bin: RNA biosynthesis > RNA polymerase II-dependent transcription > transcription elongation > ELONGATOR transcription elongation complex > component ELP2
Species: Manihot esculenta
Database: MapMan bin assignment (MapMan store resource 540)
Identifier: 15.3.5.2.2
Parent bin: RNA biosynthesis > RNA polymerase II-dependent transcription > transcription elongation > ELONGATOR transcription elongation complex

Genes assigned to this bin (1):
- LOC110599916 (elongator complex protein 2)
